Isopentenyl diphosphate biosynthesis via DXP pathway in Oribacterium asaccharolyticum ACB7

Class: Isoprenoid biosynthesis. Proteins placed by automatic annotation (unreviewed entries).

Sub-pathway: isopentenyl diphosphate from 1-deoxy-D-xylulose 5-phosphate
Step 1 of 6: 1-deoxy-D-xylulose-5-phosphate reductoisomerase (EC 1.1.1.267). Genes: dxr (HMPREF9624_00413, G9WTQ3)
  2-C-methyl-D-erythritol 4-phosphate + NADP(+) = 1-deoxy-D-xylulose 5-phosphate + NADPH + H(+) [RHEA:13717]
Step 3 of 6: 4-(cytidine 5'-diphospho)-2-C-methyl-D-erythritol kinase (EC 2.7.1.148). Genes: ispE (HMPREF9624_01712, G9WRJ6)
  4-CDP-2-C-methyl-D-erythritol + ATP = 4-CDP-2-C-methyl-D-erythritol 2-phosphate + ADP + H(+) [RHEA:18437]
Step 4 of 6: 2-C-methyl-D-erythritol 2,4-cyclodiphosphate synthase (EC 4.6.1.12). Genes: ispF (HMPREF9624_01144, G9WW60)
  4-CDP-2-C-methyl-D-erythritol 2-phosphate = 2-C-methyl-D-erythritol 2,4-cyclic diphosphate + CMP [RHEA:23864]
Step 5 of 6: (E)-4-hydroxy-3-methylbut-2-enyl-diphosphate synthase (flavodoxin) (EC 1.17.7.3). Genes: ispG (HMPREF9624_00411, G9WTQ1)
  (2E)-4-hydroxy-3-methylbut-2-enyl diphosphate + oxidized [flavodoxin] + H2O + 2 H(+) = 2-C-methyl-D-erythritol 2,4-cyclic diphosphate + reduced [flavodoxin] [RHEA:43604]
Step 6 of 6: 4-hydroxy-3-methylbut-2-enyl diphosphate reductase (EC 1.17.7.4). Genes: ispH (HMPREF9624_00174, G9WTE0)
  dimethylallyl diphosphate + 2 oxidized [2Fe-2S]-[ferredoxin] + H2O = (2E)-4-hydroxy-3-methylbut-2-enyl diphosphate + 2 reduced [2Fe-2S]-[ferredoxin] + 2 H(+) [RHEA:24825]
  isopentenyl diphosphate + 2 oxidized [2Fe-2S]-[ferredoxin] + H2O = (2E)-4-hydroxy-3-methylbut-2-enyl diphosphate + 2 reduced [2Fe-2S]-[ferredoxin] + 2 H(+) [RHEA:24488]
